Organism: Brucella tritici. Proteins placed by automatic annotation (unreviewed entries).

Sub-pathway: L-seryl-tRNA(Sec) from L-serine and tRNA(Sec)
Step 1 of 1: serine--tRNA ligase (EC 6.1.1.11). Genes: serS (F9K91_10290, A0A6L3YT26)
  tRNA(Ser) + L-serine + ATP = L-seryl-tRNA(Ser) + AMP + diphosphate + H(+) [RHEA:12292]
  tRNA(Sec) + L-serine + ATP = L-seryl-tRNA(Sec) + AMP + diphosphate + H(+) [RHEA:42580]

Sub-pathway: selenocysteinyl-tRNA(Sec) from L-seryl-tRNA(Sec) (bacterial route)
Step 1 of 1: L-seryl-tRNA(Sec) selenium transferase (EC 2.9.1.1). Genes: selA (F9K91_01310, A0A833CQJ5)
  L-seryl-tRNA(Sec) + selenophosphate + H(+) = L-selenocysteinyl-tRNA(Sec) + phosphate [RHEA:22728]

Pathway: selenocysteinyl-tRNA(Sec) biosynthesis (aminoacyl-trna biosynthesis) in Brucella tritici.
